tetrapyrrole biosynthesis I (from glutamate)

Organism: Micromonas pusilla CCMP1545
Source: MpusillaCyc enzyme list, placed on PMN pathways by enzyme name (computationally predicted pathway/genome database)

Identifier: PWY-5188
Pathway class: Tetrapyrrole Biosynthesis
Part of: superpathay of heme b biosynthesis from glutamate
Linked pathways: uroporphyrinogen-III -> heme b biosynthesis II (oxygen-independent) -> siroheme biosynthesis
Evidence in the reference record: experimental

Summary (from the reference record of this pathway):
Tetrapyrroles are compounds whose molecules have four rings of the pyrrole type, generally linked together by single-atom bridges between the alpha positions of the five-membered pyrrole rings. Tetrapyrroles function as a metal-binding cofactor in many important enzymes, proteins and pigments, such as heme, chlorophyll, cobalamine (vitamin B12), siroheme, and cofator F430. The biosynthesis of all of these cofactors start in a similar manner, with the production of the intermediate uroporphyrinogen-III. This intermediate is an important branch point: its methylation directs it toward siroheme, cobalamin or cofactor F430 synthesis, while decarboxylation directs it toward the synthesis of heme and chlorophyll [PMID 14633982]. The tetrapyrrole biosynthetic pathway shown here, which starts with glutamate, is found in plants, many bacteria (including Escherichia coli), and the archaea. The bisynthetic pathway proceed proceed through the important intermediate uroporphyrinogen-III, which is a major branch point that leads to biosynthesis of different tetrapyrrole compounds.

Reaction steps:
1. a tRNAglu + L-glutamate + ATP => an L-glutamyl-[tRNAGlu] + diphosphate + AMP (EC 6.1.1.17; GLURS-RXN)
   no enzyme is linked to this step in the database
2. an L-glutamyl-[tRNAGlu] + NADPH + H+ => (S)-4-amino-5-oxopentanoate + NADP+ + a tRNAglu (EC 1.2.1.70; GLUTRNAREDUCT-RXN)
   enzyme: glutamyl-tRNA reductase, encoded by MICPUC2.PG.C_100091
3. (S)-4-amino-5-oxopentanoate => 5-aminolevulinate (EC 5.4.3.8; GSAAMINOTRANS-RXN)
   enzyme: glutamate-1-semialdehyde aminotransferase, encoded by MICPUC2.GENEWISE1.C_130443
4. 2 5-aminolevulinate => H+ + 2 H2O + porphobilinogen (EC 4.2.1.24; PORPHOBILSYNTH-RXN)
   enzyme: porphobilinogen synthase, encoded by MICPUC2.PM.C_20091
5. 4 porphobilinogen + H2O => preuroporphyrinogen + 4 ammonium (EC 2.5.1.61; OHMETHYLBILANESYN-RXN)
   enzyme: hydroxymethylbilane synthase, encoded by MICPUC2.GENEWISE1PLUS.C_20776
6. preuroporphyrinogen => uroporphyrinogen-III + H2O (EC 4.2.1.75; UROGENIIISYN-RXN)
   enzyme: uroporphyrinogen-III synthase, encoded by MICPUC2.EUGENE.0000010457

Genes (5): MICPUC2.PG.C_100091, MICPUC2.GENEWISE1.C_130443, MICPUC2.PM.C_20091, MICPUC2.GENEWISE1PLUS.C_20776, MICPUC2.EUGENE.0000010457
